Ribosome 30S subunit in Methylovorus glucosotrophus SIP3-4

Genome GCF_000023745.1 (Betaproteobacteria); 21 of 21 orthologous groups present.

- RpsA, Ribosomal protein S1 (COG0539): MSIP34_RS05635 (WP_041362646.1, 568 aa)
- RpsB, Ribosomal protein S2 (COG0052): MSIP34_RS07170 (WP_015830110.1, 249 aa)
- RpsC, Ribosomal protein S3 (COG0092): MSIP34_RS01610 (WP_013441135.1, 237 aa)
- RpsD, Ribosomal protein S4 or related protein (COG0522): MSIP34_RS01700 (WP_013441151.1, 209 aa), MSIP34_RS08930 (WP_015830403.1, 205 aa)
- RpsE, Ribosomal protein S5 (COG0098): MSIP34_RS01665 (WP_013441146.1, 168 aa)
- RpsF, Ribosomal protein S6 (COG0360): MSIP34_RS07290 (WP_013442289.1, 125 aa)
- RpsG, Ribosomal protein S7 (COG0049): MSIP34_RS01560 (WP_013441126.1, 156 aa)
- RpsH, Ribosomal protein S8 (COG0096): MSIP34_RS01650 (WP_013441143.1, 131 aa)
- RpsI, Ribosomal protein S9 (COG0103): MSIP34_RS00295 (WP_013440884.1, 130 aa)
- RpsJ, Ribosomal protein S10 (COG0051): MSIP34_RS01575 (WP_013441128.1, 102 aa)
- RpsK, Ribosomal protein S11 (COG0100): MSIP34_RS01695 (WP_011478671.1, 129 aa)
- RpsL, Ribosomal protein S12 (COG0048): MSIP34_RS01555 (WP_015829259.1, 125 aa)
- RpsM, Ribosomal protein S13 (COG0099): MSIP34_RS01690 (WP_015829265.1, 120 aa)
- RpsN, Ribosomal protein S14 (COG0199): MSIP34_RS01645 (WP_013441142.1, 101 aa)
- RpsO, Ribosomal protein S15P/S13E (COG0184): MSIP34_RS00390 (WP_015829110.1, 89 aa)
- RpsP, Ribosomal protein S16 (COG0228): MSIP34_RS12040 (WP_013443098.1, 83 aa)
- RpsQ, Ribosomal protein S17 (COG0186): MSIP34_RS01625 (WP_190274891.1, 90 aa)
- RpsR, Ribosomal protein S18 (COG0238): MSIP34_RS07280 (WP_013442287.1, 75 aa)
- RpsS, Ribosomal protein S19 (COG0185): MSIP34_RS01600 (WP_013441133.1, 91 aa)
- RpsT, Ribosomal protein S20 (COG0268): MSIP34_RS02640 (WP_013441347.1, 87 aa)
- RpsU, Ribosomal protein S21 (COG0828): MSIP34_RS11985 (WP_013443087.1, 70 aa)
